Organism: Geomonas limicola. Proteins placed by automatic annotation (unreviewed entries).

Sub-pathway: glycine from L-threonine
Step 1 of 2: L-threonine 3-dehydrogenase (EC 1.1.1.103). Genes: tdh (GMLC_11830, A0A6V8N6Q0)
  L-threonine + NAD(+) = (2S)-2-amino-3-oxobutanoate + NADH + H(+) [RHEA:13161]

Pathway: L-threonine degradation via oxydo-reductase pathway (amino-acid degradation) in Geomonas limicola.
